Alpha-ribazole biosynthesis in Shinella kummerowiae

Class: Nucleoside biosynthesis. Proteins placed by automatic annotation (unreviewed entries).

Sub-pathway: alpha-ribazole from 5,6-dimethylbenzimidazole
Step 1 of 2: nicotinate-nucleotide--dimethylbenzimidazole phosphoribosyltransferase (EC 2.4.2.21). Genes: cobT (GR138_00590, A0A6N8S3J2)
  5,6-dimethylbenzimidazole + nicotinate beta-D-ribonucleotide = alpha-ribazole 5'-phosphate + nicotinate + H(+) [RHEA:11196]
